# One carbon pool by folate - Cytobacillus firmus
KEGG pathway cfir00670
Organism: Cytobacillus firmus (Prokaryotes > Bacteria > Bacilli > Cytobacillus)
Derived from the reference map by orthology, which does not show that the pathway is active here.
Class: Metabolism > Metabolism of cofactors and vitamins

## C1-unit interconversion, prokaryotes (module M00140, complete in this genome)
(1) Tetrahydrofolate <=> 5,10-Methylenetetrahydrofolate. 5,10-Methylenetetrahydrofolate + Glycine + H2O <=> Tetrahydrofolate + L-Serine (R00945, EC 2.1.2.1). Catalysed by glycine hydroxymethyltransferase: NAF01_23860.
(2) 5,10-Methylenetetrahydrofolate <=> 5,10-Methenyltetrahydrofolate. 5,10-Methylenetetrahydrofolate + NADP+ <=> 5,10-Methenyltetrahydrofolate + NADPH (R01220, EC 1.5.1.5). Catalysed by methylenetetrahydrofolate dehydrogenase (NADP+) / methenyltetrahydrofolate cyclohydrolase: NAF01_16480, folD (NAF01_18280).
(3) 5,10-Methenyltetrahydrofolate <=> 10-Formyltetrahydrofolate. 5,10-Methenyltetrahydrofolate + H2O <=> 10-Formyltetrahydrofolate + H+ (R01655, EC 3.5.4.9). Catalysed by methylenetetrahydrofolate dehydrogenase (NADP+) / methenyltetrahydrofolate cyclohydrolase: NAF01_16480, folD.
(4) 10-Formyltetrahydrofolate <=> Tetrahydrofolate. Tetrahydrofolate + Formate + ATP <=> ADP + Orthophosphate + 10-Formyltetrahydrofolate (R00943, EC 6.3.4.3). Catalysed by formate--tetrahydrofolate ligase: NAF01_17065.

## Further reactions
- 5-Methyltetrahydrofolate <=> Tetrahydrofolate. 5-Methyltetrahydrofolate + L-Homocysteine <=> Tetrahydrofolate + L-Methionine (R00946, EC 2.1.1.13). Catalysed by 5-methyltetrahydrofolate--homocysteine methyltransferase: metH (NAF01_11770); methionine synthase / methylenetetrahydrofolate reductase (NADH): NAF01_11765.
- Tetrahydrofolate <=> 5,10-Methylenetetrahydrofolate. [Protein]-S8-aminomethyldihydrolipoyllysine + Tetrahydrofolate <=> Dihydrolipoylprotein + 5,10-Methylenetetrahydrofolate + Ammonia (R04125, EC 2.1.2.10). Catalysed by glycine cleavage system T protein (aminomethyltransferase): gcvT (NAF01_18420).
- 5,10-Methylenetetrahydrofolate <=> Dihydrofolate. dUMP + 5,10-Methylenetetrahydrofolate <=> Dihydrofolate + dTMP (R02101, EC 2.1.1.45). Catalysed by thymidylate synthase: NAF01_16945.
- Dihydrofolate <=> Tetrahydrofolate. Tetrahydrofolate + NAD+ <=> Dihydrofolate + NADH + H+ (R00936, EC 1.5.1.3). Catalysed by dihydrofolate reductase: NAF01_16940.
- Dihydrofolate <=> Tetrahydrofolate. Tetrahydrofolate + NADP+ <=> Dihydrofolate + NADPH + H+ (R00939, EC 1.5.1.3). Catalysed by dihydrofolate reductase: NAF01_16940.
- 5,10-Methylenetetrahydrofolate => 5-Methyltetrahydrofolate. 5-Methyltetrahydrofolate + NAD+ <=> 5,10-Methylenetetrahydrofolate + NADH + H+ (R07168, EC 1.5.1.54). Catalysed by methionine synthase / methylenetetrahydrofolate reductase (NADH): NAF01_11765.
- 5,10-Methenyltetrahydrofolate => Folinic acid. Folinic acid <=> 5,10-Methenyltetrahydrofolate + H2O (R02300, EC 2.1.2.10). Catalysed by glycine cleavage system T protein (aminomethyltransferase): gcvT.
- Folinic acid => 5,10-Methenyltetrahydrofolate. ATP + Folinic acid + H+ <=> ADP + Orthophosphate + 5,10-Methenyltetrahydrofolate (R02301, EC 6.3.3.2). Catalysed by 5-formyltetrahydrofolate cyclo-ligase: NAF01_05125, NAF01_18570.
- 5,10-Methenyltetrahydrofolate => Tetrahydrofolate. 5'-Phosphoribosylglycinamide + 5,10-Methenyltetrahydrofolate + H2O <=> 5'-Phosphoribosyl-N-formylglycinamide + Tetrahydrofolate (R04326, EC 2.1.2.2). Catalysed by phosphoribosylglycinamide formyltransferase 1: purN (NAF01_01830).
- 10-Formyltetrahydrofolate => Tetrahydrofolate. 10-Formyltetrahydrofolate + H2O <=> Formate + Tetrahydrofolate (R00944, EC 3.5.1.10). Catalysed by formyltetrahydrofolate deformylase: purU (NAF01_02190), purU (NAF01_14535).
- 10-Formyltetrahydrofolate => Tetrahydrofolate. L-Methionyl-tRNA + 10-Formyltetrahydrofolate <=> Tetrahydrofolate + N-Formylmethionyl-tRNA (R03940, EC 2.1.2.9). Catalysed by methionyl-tRNA formyltransferase: fmt (NAF01_08925).
- 10-Formyltetrahydrofolate <=> Tetrahydrofolate. 10-Formyltetrahydrofolate + 5'-Phosphoribosylglycinamide <=> Tetrahydrofolate + 5'-Phosphoribosyl-N-formylglycinamide (R04325, EC 2.1.2.2). Catalysed by phosphoribosylglycinamide formyltransferase 1: purN.
- 10-Formyltetrahydrofolate <=> Tetrahydrofolate. 10-Formyltetrahydrofolate + 1-(5'-Phosphoribosyl)-5-amino-4-imidazolecarboxamide <=> Tetrahydrofolate + 1-(5'-Phosphoribosyl)-5-formamido-4-imidazolecarboxamide (R04560, EC 2.1.2.3). Catalysed by phosphoribosylaminoimidazolecarboxamide formyltransferase / IMP cyclohydrolase: purH (NAF01_01835).
- Folate => Tetrahydrofolate. Tetrahydrofolate + 2 NAD+ <=> Folate + 2 NADH + 2 H+ (R00937, EC 1.5.1.3). Catalysed by dihydrofolate reductase: NAF01_16940.
- Folate => Tetrahydrofolate. Tetrahydrofolate + 2 NADP+ <=> Folate + 2 NADPH + 2 H+ (R00940, EC 1.5.1.3). Catalysed by dihydrofolate reductase: NAF01_16940.
- Folate <=> Dihydrofolate. Dihydrofolate + NAD+ <=> Folate + NADH + H+ (R02235, EC 1.5.1.3). Catalysed by dihydrofolate reductase: NAF01_16940.
- Folate <=> Dihydrofolate. Dihydrofolate + NADP+ <=> Folate + NADPH + H+ (R02236, EC 1.5.1.3). Catalysed by dihydrofolate reductase: NAF01_16940.

## Modules complete in this genome
- Tetrahydrofolate biosynthesis, GTP => THF (M00126)
- C1-unit interconversion, prokaryotes (M00140)
- Glycine cleavage system (M00621)
